A KEGG organism pathway
Organism: Rhinopithecus bieti (black snub-nosed monkey) (Eukaryotes > Animals > Mammals > Primates)
The steps and any description are KEGG's general ones. This genome's genes are matched to them by orthology.

Genes:
WNT3 (108529362): proto-oncogene Wnt-3 [K00312]
WNT3A (108536790): protein Wnt-3a [K00312]
HMOX1 (108540867): heme oxygenase 1 isoform X1 [K00510; EC 1.14.14.18]
DNMT1 (108534568): LOW QUALITY PROTEIN: DNA (cytosine-5)-methyltransferase 1 [K00558; EC 2.1.1.37]
PIK3CA (108532960): LOW QUALITY PROTEIN: phosphatidylinositol 4,5-bisphosphate 3-kinase catalytic subunit alpha isoform [K00922; EC 2.7.1.153]
PIK3CD (108539355): phosphatidylinositol 4,5-bisphosphate 3-kinase catalytic subunit delta isoform isoform X1 [K00922; EC 2.7.1.153]
PIK3CB (108544591): LOW QUALITY PROTEIN: phosphatidylinositol 4,5-bisphosphate 3-kinase catalytic subunit beta isoform [K00922; EC 2.7.1.153]
PTEN (108527540): phosphatidylinositol 3,4,5-trisphosphate 3-phosphatase and dual-specificity protein phosphatase PTEN isoform X1 [K01110; EC 3.1.3.16, 3.1.3.48, 3.1.3.67]
PLCG1 (108519825): 1-phosphatidylinositol 4,5-bisphosphate phosphodiesterase gamma-1 isoform X1 [K01116; EC 3.1.4.11]
PLAU (108516897): urokinase-type plasminogen activator isoform X1 [K01348; EC 3.4.21.73]
MMP9 (108533326): matrix metalloproteinase-9 [K01403; EC 3.4.24.35]
GLS2 (108516061): glutaminase liver isoform, mitochondrial isoform X1 [K01425; EC 3.5.1.2]
GLS (108527868): glutaminase kidney isoform, mitochondrial isoform X1 [K01425; EC 3.5.1.2]
APC2 (108530233): LOW QUALITY PROTEIN: adenomatous polyposis coli protein 2 [K02085]
APC (108540305): LOW QUALITY PROTEIN: adenomatous polyposis coli protein [K02085]
CDK6 (108528490): cyclin-dependent kinase 6 [K02091; EC 2.7.11.22]
BCL2 (108526412): apoptosis regulator Bcl-2 isoform X1 [K02161]
BCL2L2 (108523565): bcl-2-like protein 2 isoform X1 [K02163]
108512689: LOW QUALITY PROTEIN: caspase-3-like [K02187; EC 3.4.22.56]
FZD3 (108537384): frizzled-3 isoform X1 [K02329]
MCL1 (108533266): induced myeloid leukemia cell differentiation protein Mcl-1 isoform X1 [K02539]
NFKB1 (108532817): nuclear factor NF-kappa-B p105 subunit isoform X1 [K02580]
NOTCH1 (108542840): LOW QUALITY PROTEIN: neurogenic locus notch homolog protein 1 [K02599]
PIK3R2 (108534276): phosphatidylinositol 3-kinase regulatory subunit beta [K02649]
PIK3R3 (108535636): phosphatidylinositol 3-kinase regulatory subunit gamma isoform X1 [K02649]
PIK3R1 (108541175): phosphatidylinositol 3-kinase regulatory subunit alpha isoform X1 [K02649]
PRKCA (108517746): protein kinase C alpha type [K02677; EC 2.7.11.13]
HRAS (108543525): GTPase HRas isoform X1 [K02833]
SOS2 (108513636): son of sevenless homolog 2 [K03099]
SOS1 (108520869): son of sevenless homolog 1 [K03099]
PDGFA (108542315): LOW QUALITY PROTEIN: platelet-derived growth factor subunit A [K04359]
EGFR (108522039): epidermal growth factor receptor isoform X1 [K04361; EC 2.7.10.1]
PDGFRA (108533750): platelet-derived growth factor receptor alpha isoform X1 [K04363; EC 2.7.10.1]
GRB2 (108537414): growth factor receptor-bound protein 2 [K04364]
RAF1 (108517986): RAF proto-oncogene serine/threonine-protein kinase isoform X1 [K04366; EC 2.7.11.1]
MAP2K1 (108514672): dual specificity mitogen-activated protein kinase kinase 1 [K04368; EC 2.7.12.2]
MAP2K2 (108512087): dual specificity mitogen-activated protein kinase kinase 2 [K04369; EC 2.7.12.2]
MAPK3 (108523695): mitogen-activated protein kinase 3 isoform X1 [K04371; EC 2.7.11.24]
MAPK1 (108536070): mitogen-activated protein kinase 1 [K04371; EC 2.7.11.24]
MYC (108528761): myc proto-oncogene protein [K04377]
STMN1 (108518022): stathmin 1 [K04381]
CRK (108524318): adapter molecule crk isoform X1 [K04438]
CRKL (108536084): crk-like protein [K04438]
RPS6KA5 (108535909): ribosomal protein S6 kinase alpha-5 isoform X1 [K04445; EC 2.7.11.1]
TP53 (108514363): cellular tumor antigen p53 isoform X1 [K04451]
MAPK7 (108516767): mitogen-activated protein kinase 7 isoform X1 [K04464; EC 2.7.11.24]
EP300 (108528445): LOW QUALITY PROTEIN: histone acetyltransferase p300 [K04498; EC 2.3.1.48]
CREBBP (108538320): LOW QUALITY PROTEIN: CREB-binding protein [K04498; EC 2.3.1.48]
CCND1 (108538745): G1/S-specific cyclin-D1 [K04503]
RHOA (108526989): transforming protein RhoA [K04513]
ROCK1 (108530562): LOW QUALITY PROTEIN: rho-associated protein kinase 1 [K04514; EC 2.7.11.39]
BMPR2 (108537211): bone morphogenetic protein receptor type-2 isoform X1 [K04671; EC 2.7.11.30]
STAT3 (108518318): LOW QUALITY PROTEIN: signal transducer and activator of transcription 3 [K04692]
SOCS1 (108541230): suppressor of cytokine signaling 1 [K04694]
PIM1 (108528346): serine/threonine-protein kinase pim-1 [K04702; EC 2.7.11.1]
ATM (108517380): LOW QUALITY PROTEIN: serine-protein kinase ATM [K04728; EC 2.7.11.1]
ERBB2 (108527784): receptor tyrosine-protein kinase erbB-2 isoform X1 [K05083; EC 2.7.10.1]
ERBB3 (108515999): receptor tyrosine-protein kinase erbB-3 [K05084; EC 2.7.10.1]
PDGFRB (108532047): LOW QUALITY PROTEIN: platelet-derived growth factor receptor beta [K05089; EC 2.7.10.1]
FGFR3 (108532286): LOW QUALITY PROTEIN: fibroblast growth factor receptor 3 [K05094; EC 2.7.10.1]
MET (108528695): LOW QUALITY PROTEIN: hepatocyte growth factor receptor [K05099; EC 2.7.10.1]
VEGFA (108533452): vascular endothelial growth factor A isoform X1 [K05448]
EFNA5 (108517608): ephrin-A5 [K05462]
108525289: ephrin-A2-like [K05462]
EFNA4 (108526824): ephrin-A4 isoform X1 [K05462]
EFNA3 (108526826): ephrin-A3 isoform X1 [K05462]
EFNA1 (108526828): ephrin-A1 [K05462]
EFNA2 (108530235): LOW QUALITY PROTEIN: ephrin-A2 [K05462]
ABCB1 (108515036): multidrug resistance protein 1 isoform X1 [K05658; EC 7.6.2.2]
ABCC1 (108529411): multidrug resistance-associated protein 1 isoform X1 [K05665; EC 7.6.2.3]
PAK4 (108539083): LOW QUALITY PROTEIN: serine/threonine-protein kinase PAK 4 [K05734; EC 2.7.11.1]
RDX (108536468): radixin isoform X1 [K05762]
PLCG2 (108539491): 1-phosphatidylinositol 4,5-bisphosphate phosphodiesterase gamma-2 isoform X1 [K05859; EC 3.1.4.11]
CDC25B (108533547): M-phase inducer phosphatase 2 isoform X1 [K05866; EC 3.1.3.48]
CDC25C (108541696): LOW QUALITY PROTEIN: M-phase inducer phosphatase 3 [K05867; EC 3.1.3.48]
HDAC2 (108512070): histone deacetylase 2 isoform X1 [K06067; EC 3.5.1.98]
HDAC1 (108524017): histone deacetylase 1 [K06067; EC 3.5.1.98]
108527145: histone deacetylase 1-like isoform X1 [K06067; EC 3.5.1.98]
TNXB (108519897): LOW QUALITY PROTEIN: tenascin-X-like [K06252]
TNN (108526281): tenascin-N [K06252]
TNR (108526284): tenascin-R isoform X1 [K06252]
TNC (108532134): tenascin isoform X1 [K06252]
CD44 (108513812): CD44 antigen isoform X1 [K06256]
SHC1 (108526812): SHC-transforming protein 1 isoform X1 [K06279]
ITGA5 (108514611): integrin alpha-5 [K06484]
ITGB3 (108536294): integrin beta-3 isoform X1 [K06493]
ABL1 (108513941): tyrosine-protein kinase ABL1 isoform X1 [K06619; EC 2.7.10.2]
E2F3 (108522131): transcription factor E2F3 isoform X1 [K06620]
CDKN2A (108537054): cyclin-dependent kinase inhibitor 2A [K06621]
CDKN1B (108530341): cyclin-dependent kinase inhibitor 1B [K06624]
CDKN1A (108528336): LOW QUALITY PROTEIN: cyclin-dependent kinase inhibitor 1 [K06625]
CCNE1 (108530611): G1/S-specific cyclin-E1 isoform X1 [K06626]
CCNE2 (108539896): LOW QUALITY PROTEIN: G1/S-specific cyclin-E2 [K06626]
MDM2 (108532254): E3 ubiquitin-protein ligase Mdm2 isoform X1 [K06643; EC 2.3.2.27]
108535938: LOW QUALITY PROTEIN: E3 ubiquitin-protein ligase Mdm2-like [K06643; EC 2.3.2.27]
CDC25A (108517663): LOW QUALITY PROTEIN: M-phase inducer phosphatase 1 [K06645; EC 3.1.3.48]
IRS2 (108527055): insulin receptor substrate 2 [K07187]
MTOR (108539366): serine/threonine-protein kinase mTOR isoform X1 [K07203; EC 2.7.11.1]
RPTOR (108534267): regulatory-associated protein of mTOR [K07204]
IKBKB (108540719): inhibitor of nuclear factor kappa-B kinase subunit beta isoform X1 [K07209; EC 2.7.11.10]
CYP1B1 (108520884): cytochrome P450 1B1 [K07410; EC 1.14.14.1]
CYP24A1 (108521781): 1,25-dihydroxyvitamin D(3) 24-hydroxylase, mitochondrial [K07436; EC 1.14.15.16]
VIM (108527745): vimentin [K07606]
KRAS (108523748): GTPase KRas isoform X1 [K07827]
NRAS (108528122): GTPase NRas [K07828]
MMP16 (108545010): matrix metalloproteinase-16 (membrane-inserted) [K07996; EC 3.4.24.-]
EZR (108540539): ezrin isoform X1 [K08007]
DDIT4 (108516891): DNA damage-inducible transcript 4 protein [K08270]
ST14 (108529077): suppressor of tumorigenicity 14 protein [K08670; EC 3.4.21.109]
HMGA2 (108529347): high mobility group protein HMGI-C [K09283]
HOXD10 (108527151): homeobox protein Hox-D10 [K09295]
ZEB1 (108515924): zinc finger E-box-binding homeobox 1 isoform X1 [K09299]
E2F2 (108538448): transcription factor E2F2 isoform X1 [K09389]
RASSF1 (108526950): Ras association domain-containing protein 1 [K09850]
MDM4 (108535187): protein Mdm4 isoform X1 [K10127]
SERPINB5 (108526370): serpin B5 [K10139]
CCNG1 (108540045): cyclin-G1 [K10145]
TP63 (108530473): tumor protein 63 isoform X1 [K10149]
CCND2 (108536489): G1/S-specific cyclin-D2 [K10151]
TPM1 (108527657): tropomyosin alpha-1 chain isoform X1 [K10373]
UBE2I (108519448): SUMO-conjugating enzyme UBC9 [K10577]
BRCA1 (108526765): breast cancer type 1 susceptibility protein [K10605; EC 2.3.2.27]
HDAC4 (108531930): histone deacetylase 4 isoform X1 [K11406; EC 3.5.1.98]
HDAC5 (108532177): histone deacetylase 5 isoform X1 [K11406; EC 3.5.1.98]
SIRT1 (108514897): LOW QUALITY PROTEIN: NAD-dependent protein deacetylase sirtuin-1 [K11411; EC 2.3.1.286]
EZH2 (108522307): histone-lysine N-methyltransferase EZH2 isoform X1 [K11430; EC 2.1.1.356]
DICER1 (108519134): endoribonuclease Dicer isoform X1 [K11592; EC 3.1.26.-]
PTGS2 (108523178): prostaglandin G/H synthase 2 [K11987; EC 1.14.99.1]
TRIM71 (108522179): E3 ubiquitin-protein ligase TRIM71 [K12035; EC 2.3.2.27]
108530474: LOW QUALITY PROTEIN: heterogeneous nuclear ribonucleoprotein K-like [K12886]
108539583: LOW QUALITY PROTEIN: heterogeneous nuclear ribonucleoprotein K-like [K12886]
TGFB2 (108528282): transforming growth factor beta-2 isoform X1 [K13376]
SLC7A1 (108512916): solute carrier family 7 (cationic amino acid transporter), member 1 [K13863]
BAK1 (108516259): bcl-2 homologous antagonist/killer [K14021]
SLC45A3 (108535166): solute carrier family 45, member 3 [K15379]
IRS1 (108538753): insulin receptor substrate 1 [K16172]
BCL2L11 (108518065): LOW QUALITY PROTEIN: bcl-2-like protein 11 [K16341]
THBS1 (108526966): thrombospondin-1 [K16857]
PDCD4 (108538839): programmed cell death protein 4 [K16865]
TIMP3 (108535101): metalloproteinase inhibitor 3 [K16866]
SPRY2 (108529128): protein sprouty homolog 2 [K17383]
PDGFB (108520474): platelet-derived growth factor subunit B [K17386]
KIF23 (108514707): kinesin-like protein KIF23 isoform X1 [K17387]
CDCA5 (108543220): LOW QUALITY PROTEIN: sororin [K17390]
IGF2BP1 (108516455): insulin-like growth factor 2 mRNA-binding protein 1 [K17391]
DNMT3A (108532669): DNA (cytosine-5)-methyltransferase 3A isoform X1 [K17398; EC 2.1.1.37]
ZFPM2 (108537596): zinc finger protein ZFPM2 isoform X1 [K17442]
SHC4 (108530104): SHC-transforming protein 4 isoform X1 [K17449]
E2F1 (108533038): LOW QUALITY PROTEIN: transcription factor E2F1 [K17454]
BMF (108526936): Bcl-2-modifying factor [K17460]
PRKCE (108522504): protein kinase C epsilon type isoform X1 [K18050; EC 2.7.11.13]
PRKCB (108538857): protein kinase C beta type [K19662; EC 2.7.11.13]
PRKCG (108529452): protein kinase C gamma type [K19663; EC 2.7.11.13]
NOTCH2 (108523523): LOW QUALITY PROTEIN: neurogenic locus notch homolog protein 2 [K20994]
NOTCH3 (108523066): LOW QUALITY PROTEIN: neurogenic locus notch homolog protein 3 [K20995]
NOTCH4 (108519896): neurogenic locus notch homolog protein 4 isoform X1 [K20996]
FSCN1 (108538314): fascin 1 [K23551]
ZEB2 (108544316): zinc finger E-box-binding homeobox 2 isoform X1 [K23560]
SOX4 (108530298): transcription factor SOX-4 [K23581]
FOXP1 (108542232): forkhead box protein P1 isoform X1 [K23582]

Name of this pathway: MicroRNAs in cancer - Rhinopithecus bieti (black snub-nosed monkey)
KEGG pathway rbb05206
Class: Human Diseases > Cancer: overview
